Pentose phosphate pathway - Hymenobacter sediminicola
KEGG pathway hsk00030
Organism: Hymenobacter sediminicola (Prokaryotes > Bacteria > Bacteroidota > Hymenobacter)
Projected from a reference pathway through KEGG orthologs, so not all of it need apply to this organism.
Only part of this genome's gene assignments is listed here.
Class: Metabolism > Carbohydrate metabolism

## Pentose phosphate pathway, non-oxidative phase, fructose-6P => ribose-5P (module M00007, complete in this genome)
(1) D-Fructose 6-phosphate + D-Glyceraldehyde 3-phosphate <=> D-Erythrose 4-phosphate + D-Xylulose 5-phosphate (R01067, EC 2.2.1.1). Catalysed by transketolase: H4317_07870, H4317_07885.
(2) D-Erythrose 4-phosphate + D-Fructose 6-phosphate <=> Sedoheptulose 7-phosphate + D-Glyceraldehyde 3-phosphate. Sedoheptulose 7-phosphate + D-Glyceraldehyde 3-phosphate <=> D-Erythrose 4-phosphate + D-Fructose 6-phosphate (R08575, EC 2.2.1.2). Catalysed by transaldolase: fsa (H4317_11615).
(3) Sedoheptulose 7-phosphate + D-Glyceraldehyde 3-phosphate <=> D-Ribose 5-phosphate + D-Xylulose 5-phosphate (R01641, EC 2.2.1.1). Catalysed by transketolase: H4317_07870, H4317_07885.
(4) D-Xylulose 5-phosphate <=> D-Ribulose 5-phosphate. D-Ribulose 5-phosphate <=> D-Xylulose 5-phosphate (R01529, EC 5.1.3.1). Catalysed by ribulose-phosphate 3-epimerase: H4317_09490.
(5) D-Ribulose 5-phosphate <=> D-Ribose 5-phosphate. D-Ribose 5-phosphate <=> D-Ribulose 5-phosphate (R01056, EC 5.3.1.6). Catalysed by ribose 5-phosphate isomerase B: rpiB (H4317_00375).

## Pentose phosphate pathway (Pentose phosphate cycle) (module M00004, partly present)
(1) beta-D-Glucose 6-phosphate => D-Glucono-1,5-lactone 6-phosphate. Reaction R02736 or R10907.
(2) D-Glucono-1,5-lactone 6-phosphate => 6-Phospho-D-gluconate. D-Glucono-1,5-lactone 6-phosphate + H2O <=> 6-Phospho-D-gluconate (R02035, EC 3.1.1.31). Catalysed by 6-phosphogluconolactonase: H4317_08905.
(3) 6-Phospho-D-gluconate => D-Ribulose 5-phosphate. 6-Phospho-D-gluconate + NADP+ <=> D-Ribulose 5-phosphate + CO2 + NADPH + H+ (R01528, EC 1.1.1.44). Catalysed by 6-phosphogluconate dehydrogenase: gnd (H4317_07580). Alternatively: 6-Phospho-D-gluconate + NAD+ <=> D-Ribulose 5-phosphate + CO2 + NADH + H+ (R10221, EC 1.1.1.343). Catalysed by 6-phosphogluconate dehydrogenase: gnd.
(4) D-Ribulose 5-phosphate <=> D-Xylulose 5-phosphate. Reaction R01529 (H4317_09490), as in step 4 of module M00007.
(5) From the product of step 3: D-Ribulose 5-phosphate <=> D-Ribose 5-phosphate. Reaction R01056 (rpiB), as in step 5 of module M00007.
(6) D-Ribose 5-phosphate + D-Xylulose 5-phosphate <=> Sedoheptulose 7-phosphate + D-Glyceraldehyde 3-phosphate. Reaction R01641 (H4317_07870, H4317_07885), as in step 3 of module M00007.
(7) Sedoheptulose 7-phosphate + D-Glyceraldehyde 3-phosphate <=> D-Erythrose 4-phosphate + D-Fructose 6-phosphate. Reaction R08575 (fsa), as in step 2 of module M00007.
(8) D-Erythrose 4-phosphate + D-Xylulose 5-phosphate <=> D-Fructose 6-phosphate + D-Glyceraldehyde 3-phosphate. Reaction R01067 (H4317_07870, H4317_07885), as in step 1 of module M00007.
(9) D-Fructose 6-phosphate <=> alpha-D-Glucose 6-phosphate. alpha-D-Glucose 6-phosphate <=> D-Fructose 6-phosphate (R13199, EC 5.3.1.9). Catalysed by glucose-6-phosphate isomerase: H4317_05240.
(10) alpha-D-Glucose 6-phosphate <=> beta-D-Glucose 6-phosphate (R02739, EC 5.3.1.9). Catalysed by glucose-6-phosphate isomerase: H4317_05240.

## Formaldehyde assimilation, ribulose monophosphate pathway (module M00345, partly present)
(1) D-Ribulose 5-phosphate + Formaldehyde <=> D-arabino-Hex-3-ulose 6-phosphate. Reaction R05338.
(2) D-arabino-Hex-3-ulose 6-phosphate <=> D-Fructose 6-phosphate. Reaction R05339.
(3) D-Fructose 6-phosphate => D-Fructose 1,6-bisphosphate. ATP + D-Fructose 6-phosphate <=> ADP + D-Fructose 1,6-bisphosphate (R00756, EC 2.7.1.11). Catalysed by 6-phosphofructokinase 1: pfkA (H4317_07825); 6-phosphofructokinase 2: H4317_16205.
(4) D-Fructose 1,6-bisphosphate <=> D-Glyceraldehyde 3-phosphate. D-Fructose 1,6-bisphosphate <=> Glycerone phosphate + D-Glyceraldehyde 3-phosphate (R01068, EC 4.1.2.13). Catalysed by fructose-bisphosphate aldolase, class II: fbaA (H4317_18920); fructose-bisphosphate aldolase, class I: H4317_04610.

## Further reactions
2-Dehydro-3-deoxy-6-phospho-D-gluconate <=> D-Glyceraldehyde 3-phosphate + Pyruvate (R05605, EC 4.1.2.14). Catalysed by 2-dehydro-3-deoxyphosphogluconate aldolase / (4S)-4-hydroxy-2-oxoglutarate aldolase: H4317_12660, H4317_16365.
D-Ribose 5-phosphate <=> 5-Phospho-alpha-D-ribose 1-diphosphate. ATP + D-Ribose 5-phosphate <=> AMP + 5-Phospho-alpha-D-ribose 1-diphosphate (R01049, EC 2.7.6.1). Catalysed by ribose-phosphate pyrophosphokinase: H4317_15490.
2-Dehydro-3-deoxy-D-gluconate => 2-Dehydro-3-deoxy-6-phospho-D-gluconate. ATP + 2-Dehydro-3-deoxy-D-gluconate <=> ADP + 2-Dehydro-3-deoxy-6-phospho-D-gluconate (R01541, EC 2.7.1.45). Catalysed by 2-dehydro-3-deoxygluconokinase: H4317_12665.
D-Fructose 1,6-bisphosphate => D-Fructose 6-phosphate. D-Fructose 1,6-bisphosphate + H2O <=> D-Fructose 6-phosphate + Orthophosphate (R00762, EC 3.1.3.11). Catalysed by fructose-1,6-bisphosphatase I: fbp (H4317_10455), fbp (H4317_12645).
alpha-D-Glucose 6-phosphate <=> beta-D-Fructose 6-phosphate (R02740, EC 5.3.1.9). Catalysed by glucose-6-phosphate isomerase: H4317_05240.
D-Glucono-1,5-lactone => D-Gluconic acid. D-Glucono-1,5-lactone + H2O <=> D-Gluconic acid (R01519, EC 3.1.1.17). Catalysed by gluconolactonase: H4317_18335.
alpha-D-Ribose 1-phosphate <=> D-Ribose 5-phosphate (R01057, EC 5.4.2.2). Catalysed by phosphoglucomutase: H4317_07310.
beta-D-Glucose <=> D-Glucono-1,5-lactone. beta-D-Glucose + NAD+ <=> D-Glucono-1,5-lactone + NADH + H+ (R01520, EC 1.1.1.47). Catalysed by glucose 1-dehydrogenase: H4317_07570.
beta-D-Glucose <=> D-Glucono-1,5-lactone. beta-D-Glucose + NADP+ <=> D-Glucono-1,5-lactone + NADPH + H+ (R01521, EC 1.1.1.47). Catalysed by glucose 1-dehydrogenase: H4317_07570.
2-Deoxy-D-ribose 5-phosphate <=> D-Glyceraldehyde 3-phosphate. 2-Deoxy-D-ribose 5-phosphate <=> D-Glyceraldehyde 3-phosphate + Acetaldehyde (R01066, EC 4.1.2.4). Catalysed by deoxyribose-phosphate aldolase: deoC (H4317_03715).

## Modules complete in this genome
PRPP biosynthesis, ribose-5P => PRPP (M00005)
Pentose phosphate pathway, non-oxidative phase, fructose-6P => ribose-5P (M00007)
Galacturonate degradation, bacteria, galacturonate => pyruvate + glyceraldehyde-3P (M00631)
